Zinc transporters

Organism: Xenopus tropicalis
Source: Reactome R-XTR-435354; GO: zinc ion transmembrane transport (GO:0071577)

Inferred computationally, by protein orthology, from the curated human pathway; names of forms and residue numbers follow that pathway's proteins.

Evidence (PubMed): 17374385, 16675045, 18754861

Parent pathway: Metal ion SLC transporters
Child pathways:
- Zinc efflux and compartmentalization by the SLC30 family
- Zinc influx into cells by the SLC39 gene family

Members (sub-pathways included) (9): slc30a1, slc30a5, slc30a8, slc39a1, slc39a14, slc39a2, slc39a3, slc39a7, slc39a8